Pathway: Pyrimidine metabolism - Lactobacillus amylovorus 30SC
KEGG pathway lai00240
Organism: Lactobacillus amylovorus 30SC (Prokaryotes > Bacteria > Bacilli > Lactobacillus)
The steps and any description are KEGG's general ones. This genome's genes are matched to them by orthology.
Class: Metabolism > Nucleotide metabolism

De novo pyrimidine biosynthesis, glutamine (+ PRPP) => UMP (module M00051, partly present)
Step 1: L-Glutamine => Carbamoyl phosphate. 2 ATP + L-Glutamine + HCO3- + H2O <=> 2 ADP + Orthophosphate + L-Glutamate + Carbamoyl phosphate (R00575, EC 6.3.5.5). Catalysed by carbamoyl-phosphate synthase large subunit: carB (LAC30SC_06125), carB (LAC30SC_07685); carbamoyl-phosphate synthase small subunit: LAC30SC_06130, LAC30SC_07690.
Step 2: Carbamoyl phosphate => N-Carbamoyl-L-aspartate. Carbamoyl phosphate + L-Aspartate <=> Orthophosphate + N-Carbamoyl-L-aspartate (R01397, EC 2.1.3.2). Catalysed by aspartate carbamoyltransferase catalytic subunit: pyrB (LAC30SC_07700).
Step 3: N-Carbamoyl-L-aspartate <=> (S)-Dihydroorotate. (S)-Dihydroorotate + H2O <=> N-Carbamoyl-L-aspartate (R01993, EC 3.5.2.3). Catalysed by dihydroorotase: pyrC (LAC30SC_07695).
Step 4: (S)-Dihydroorotate <=> Orotate. (S)-Dihydroorotate + Fumarate <=> Orotate + Succinate (R01867, EC 1.3.98.1). Catalysed by dihydroorotate dehydrogenase (fumarate): LAC30SC_07710.
Step 5: Orotate + 5-Phospho-alpha-D-ribose 1-diphosphate <=> Orotidine 5'-phosphate. Orotidine 5'-phosphate + Diphosphate <=> Orotate + 5-Phospho-alpha-D-ribose 1-diphosphate (R01870, EC 2.4.2.10). Catalysed by orotate phosphoribosyltransferase: pyrE (LAC30SC_07720).
Step 6: Orotidine 5'-phosphate => UMP. Orotidine 5'-phosphate <=> UMP + CO2 (R00965, EC 4.1.1.23). Catalysed by orotidine-5'-phosphate decarboxylase: LAC30SC_07715.

Pyrimidine ribonucleotide biosynthesis, UMP => UDP/UTP,CDP/CTP (module M00052, partly present)
Step 1: UMP <=> UDP. ATP + UMP <=> ADP + UDP (R00158, EC 2.7.4.22). Catalysed by uridylate kinase: pyrH (LAC30SC_07080).
Step 2: UDP <=> UTP. Reaction R00156. No gene is listed for this step.
Step 3: UTP => CTP. ATP + UTP + Ammonia <=> ADP + Orthophosphate + CTP (R00571, EC 6.3.4.2). Catalysed by CTP synthase: pyrG (LAC30SC_01120). Alternatively: ATP + UTP + L-Glutamine + H2O <=> ADP + Orthophosphate + CTP + L-Glutamate (R00573, EC 6.3.4.2). Catalysed by CTP synthase: pyrG.
Step 4: CTP <=> CDP. Reaction R00570. No gene is listed for this step.

Pyrimidine deoxyribonucleotide biosynthesis, UDP => dTTP (module M00938, partly present)
Step 1: UDP => dUDP. Reaction R02018. No gene is listed for this step.
Step 2: dUDP <=> dUTP. Reaction R02331. No gene is listed for this step.
Step 3: dUTP => dUMP. dUTP + H2O <=> dUMP + Diphosphate (R02100, EC 3.6.1.23). Catalysed by dUTP diphosphatase: LAC30SC_01705.
Step 4: dUMP => dTMP. dUMP + 5,10-Methylenetetrahydrofolate <=> Dihydrofolate + dTMP (R02101, EC 2.1.1.45). Catalysed by thymidylate synthase: thyA (LAC30SC_04515).
Step 5: dTMP => dTDP. ATP + dTMP <=> ADP + dTDP (R02094, EC 2.7.4.9). Catalysed by dTMP kinase: tmk (LAC30SC_01895).
Step 6: dTDP <=> dTTP. Reaction R02093. No gene is listed for this step.

Further reactions
* Uracil => UMP. UMP + Diphosphate <=> Uracil + 5-Phospho-alpha-D-ribose 1-diphosphate (R00966, EC 2.4.2.9). Catalysed by uracil phosphoribosyltransferase: upp (LAC30SC_03810); pyrimidine operon attenuation protein / uracil phosphoribosyltransferase: LAC30SC_02865, LAC30SC_07705.
* Uridine => UMP. ATP + Uridine <=> ADP + UMP (R00964, EC 2.7.1.48). Catalysed by uridine kinase: LAC30SC_02945.
* Uridine => UMP. UTP + Uridine <=> UDP + UMP (R00967). Catalysed by uridine kinase: LAC30SC_02945.
* Uridine => UMP. GTP + Uridine <=> GDP + UMP (R00968, EC 2.7.1.48). Catalysed by uridine kinase: LAC30SC_02945.
* Uridine => UMP. ITP + Uridine <=> IDP + UMP (R00970). Catalysed by uridine kinase: LAC30SC_02945.
* Uridine => UMP. dGTP + Uridine <=> dGDP + UMP (R01880). Catalysed by uridine kinase: LAC30SC_02945.
* Uridine => UMP. dTTP + Uridine <=> dTDP + UMP (R02097). Catalysed by uridine kinase: LAC30SC_02945.
* Uridine => UMP. dCTP + Uridine <=> dCDP + UMP (R02327). Catalysed by uridine kinase: LAC30SC_02945.
* Uridine => UMP. dUTP + Uridine <=> dUDP + UMP (R02332). Catalysed by uridine kinase: LAC30SC_02945.
* dUMP => dUDP. ATP + dUMP <=> ADP + dUDP (R02098, EC 2.7.4.9). Catalysed by dTMP kinase: tmk.
* Deoxyuridine => dUMP. ATP + Deoxyuridine <=> ADP + dUMP (R02099, EC 2.7.1.21). Catalysed by thymidine kinase: LAC30SC_03790.
* Thymidine => dTMP. ATP + Thymidine <=> ADP + dTMP (R01567, EC 2.7.1.21). Catalysed by thymidine kinase: LAC30SC_03790.
* UTP => dUTP. dUTP + Thioredoxin disulfide + H2O <=> UTP + Thioredoxin (R02023, EC 1.17.4.2). Catalysed by ribonucleoside-triphosphate reductase (thioredoxin): LAC30SC_00160.
* UTP => dUTP. UTP + Formate <=> dUTP + CO2 + H2O (R11635, EC 1.1.98.6). Catalysed by ribonucleoside-triphosphate reductase (formate): LAC30SC_00750.
* Cytidine => CMP. ATP + Cytidine <=> ADP + CMP (R00513, EC 2.7.1.48). Catalysed by uridine kinase: LAC30SC_02945.
* Cytidine => CMP. UTP + Cytidine <=> UDP + CMP (R00516). Catalysed by uridine kinase: LAC30SC_02945.
* CMP <=> CDP. ATP + CMP <=> ADP + CDP (R00512, EC 2.7.4.25). Catalysed by CMP/dCMP kinase: LAC30SC_04855.
* dCMP => dUMP. dCMP + H2O <=> dUMP + Ammonia (R01663, EC 3.5.4.12). Catalysed by dCMP deaminase: LAC30SC_01015.
* dCMP <=> dCDP. ATP + dCMP <=> ADP + dCDP (R01665, EC 2.7.4.25). Catalysed by CMP/dCMP kinase: LAC30SC_04855.
* Deoxycytidine => Deoxyuridine. Deoxycytidine + H2O <=> Deoxyuridine + Ammonia (R02485, EC 3.5.4.5). Catalysed by cytidine deaminase: LAC30SC_05370, LAC30SC_05970.
* Cytidine => CMP. GTP + Cytidine <=> GDP + CMP (R00517, EC 2.7.1.48). Catalysed by uridine kinase: LAC30SC_02945.
* Cytidine => CMP. dATP + Cytidine <=> dADP + CMP (R01548). Catalysed by uridine kinase: LAC30SC_02945.
* Cytidine => Uridine. Cytidine + H2O <=> Uridine + Ammonia (R01878, EC 3.5.4.5). Catalysed by cytidine deaminase: LAC30SC_05370, LAC30SC_05970.
* Cytidine => CMP. dGTP + Cytidine <=> dGDP + CMP (R02091). Catalysed by uridine kinase: LAC30SC_02945.
* Cytidine => CMP. dCTP + Cytidine <=> dCDP + CMP (R02371). Catalysed by uridine kinase: LAC30SC_02945.
* Cytidine => CMP. dUTP + Cytidine <=> dUDP + CMP (R02372). Catalysed by uridine kinase: LAC30SC_02945.
* CTP => dCTP. dCTP + Thioredoxin disulfide + H2O <=> CTP + Thioredoxin (R02022, EC 1.17.4.2). Catalysed by ribonucleoside-triphosphate reductase (thioredoxin): LAC30SC_00160.
* CTP => dCTP. CTP + Formate <=> dCTP + CO2 + H2O (R11636, EC 1.1.98.6). Catalysed by ribonucleoside-triphosphate reductase (formate): LAC30SC_00750.
* P1,P4-Bis(5'-uridyl) tetraphosphate => UTP. P1,P4-Bis(5'-uridyl) tetraphosphate + H2O <=> UTP + UMP (R00969, EC 3.6.1.17). Catalysed by bis(5'-nucleosidyl)-tetraphosphatase: LAC30SC_02430.
* 2',3'-Cyclic UMP => 3'-UMP. 2',3'-Cyclic UMP + H2O <=> 3'-UMP (R03538, EC 3.1.4.16). Catalysed by 2',3'-cyclic-nucleotide 2'-phosphodiesterase / 3'-nucleotidase: LAC30SC_04790.
* 3'-UMP => Uridine. 3'-UMP + H2O <=> Uridine + Orthophosphate (R01877, EC 3.1.3.6). Catalysed by 2',3'-cyclic-nucleotide 2'-phosphodiesterase / 3'-nucleotidase: LAC30SC_04790.
* 2',3'-Cyclic CMP => 3'-CMP. 2',3'-Cyclic CMP + H2O <=> 3'-CMP (R03929, EC 3.1.4.16). Catalysed by 2',3'-cyclic-nucleotide 2'-phosphodiesterase / 3'-nucleotidase: LAC30SC_04790.
* 3'-CMP => Cytidine. 3'-CMP + H2O <=> Cytidine + Orthophosphate (R02370, EC 3.1.3.6). Catalysed by 2',3'-cyclic-nucleotide 2'-phosphodiesterase / 3'-nucleotidase: LAC30SC_04790.
